Gut microbiome atlas model msp_0508: Starch and sucrose metabolism
Organism: unclassified Bacteroidales (metagenomic species pangenome msp_0508)
19 reactions.
The model file names no subsystems; reactions are grouped by the subsystem or pathway that their identifiers have in BiGG, VMH, KEGG or MetaCyc, so a group may be only a fragment of its pathway.

1. beta-D-Glucoside glucohydrolase, EC 3.2.1.21
   H2O + CELB => 2 beta-D-Glucose  (cytosol)

2. 1,4-beta-D-Glucan glucohydrolase, EC 3.2.1.74, 3.2.1.21
   H2O + CELB => 2 D-Glucose  (cytosol)

3. alpha,alpha-Trehalose:orthophosphate beta-D-glucosyltransferase, EC 2.4.1.64
   Phosphate + H+ + TRHL <=> D-Glucose + beta-D-Glucose 1-phosphate  (cytosol)

4. Amylomaltase (maltotriose), EC 2.4.1.25
   Maltose + Amylotriose <=> D-Glucose + Maltotetraose  (cytosol)

5. Amylomaltase (maltotetraose), EC 2.4.1.25
   Maltose + Maltotetraose <=> D-Glucose + Maltopentaose  (cytosol)

6. Amylomaltase (maltopentaose), EC 2.4.1.25
   Maltose + Maltopentaose <=> D-Glucose + Maltohexaose  (cytosol)

7. beta-D-Glucose 1-phosphate 1,6-phosphomutase, EC 5.4.2.6
   beta-D-Glucose 1-phosphate <=> beta-D-Glucose 6-phosphate  (cytosol)

8. alpha,alpha-Trehalose-6-phosphate phosphoglucohydrolase, EC 3.2.1.122, 3.2.1.93
   H2O + Trehalose 6-phosphate => D-Glucose + D-glucose-6-phosphate  (cytosol)

9. UDPglucuronate 4-epimerase, EC 5.1.3.6
   UDPglucuronate <=> UDPgalacturonate  (cytosol)

10. Protein-N(pai)-phosphohistidine:sugar N(pai)-phosphotransferase, EC 2.7.1.69
   H+ + Sucrose + Protein N-pros-phosphohistidine => 6-Phosphosucrose + Protein histidine  (cytosol)

11. Dextrin 6-alpha-D-glucanohydrolase, EC 3.2.1.33
   H2O + Starch => D-Glucose + Amylose  (cytosol)

12. 1,4-alpha-D-Glucan:orthophosphate alpha-D-glucosyltransferase, EC 2.4.1.1
   Phosphate + H+ + Starch <=> Glucose-1-phosphate + Amylose  (cytosol)

13. ATP:alpha-D-glucose-1-phosphate adenyltransferase, EC 2.7.7.27
   ATP + Glucose-1-phosphate <=> PPi + ADPglucose  (cytosol)

14. Cyclomaltodextrin dextrin-hydrolase (decyclizing), EC 3.2.1.54
   H2O + Cyclomaltodextrin => Maltodextrin  (cytosol)

15. D-Glucoside glucohydrolase, EC 3.2.1.21
   H2O + D-Glucoside => D-Glucose + ROH  (cytosol)

16. 1,4-alpha-D-Glucan maltohydrolase, EC 3.2.1.2
   Starch => 4 D-Glucose + Maltose  (cytosol)

17. alpha-D-Glucoside glucohydrolase, EC 3.2.1.20
   H2O + Maltose => 2 D-Glucose  (cytosol)

18. Maltose alpha-D-glucosylmutase, EC 5.4.99.16
   Maltose <=> TRHL  (cytosol)

19. Protein-N(pai)-phosphohistidine:sugar N(pai)-phosphotransferase, EC 2.7.1.69
   H+ + Maltose + Protein N-pros-phosphohistidine => maltose-6-phosphate + Protein histidine  (cytosol)